# Benzoate degradation - Staphylococcus cohnii
KEGG pathway scoh00362
Organism: Staphylococcus cohnii (Prokaryotes > Bacteria > Bacilli > Staphylococcus)
Derived from the reference map by orthology, which does not show that the pathway is active here.
Only part of this genome's gene assignments is listed here.
Class: Metabolism > Xenobiotics biodegradation and metabolism

[Reactions]
* Glutaryl-CoA => Crotonoyl-CoA. Glutaryl-CoA + Electron-transferring flavoprotein <=> Crotonoyl-CoA + Reduced electron-transferring flavoprotein + CO2 (R02488, EC 1.3.8.6). Catalysed by glutaryl-CoA dehydrogenase: BZ166_04295.
* Acetoacetyl-CoA => Acetyl-CoA. 2 Acetyl-CoA <=> CoA + Acetoacetyl-CoA (R00238, EC 2.3.1.9). Catalysed by acetyl-CoA C-acetyltransferase: BZ166_02665, BZ166_06250.
